A KEGG organism pathway
Organism: Delphinus delphis (saddleback dolphin) (Eukaryotes > Animals > Mammals > Artiodactyla)
Projected from a reference pathway through KEGG orthologs, so not all of it need apply to this organism.

[Interactions and regulation (reference wiring, genes placed by orthology)]
* 132432354 [TLR9] activates MYD88.
* TLR2/TLR4 activates MYD88.
* HGF activates MET.
* ITGAL/ITGB2 binds ICAM1.
* CD40LG binds CD40.

[Genes]
* TNF (132431776): tumor necrosis factor [K03156]
* CD40 (132438465): tumor necrosis factor receptor superfamily member 5 [K03160]
* CD40LG (132418076): CD40 ligand [K03161]
* 132413407: complement component (3b/4b) receptor 1 [K04011]
* IL1B (132435596): interleukin-1 beta isoform X1 [K04519]
* LRP1 (132433805): low-density lipoprotein receptor-related protein 1 (alpha-2-macroglobulin receptor) [K04550]
* IFNG (132433235): interferon gamma [K04687]
* MYD88 (132432157): myeloid differentiation primary response protein MyD88 [K04729]
* MET (132431157): (RefSeq) hepatocyte growth factor receptor isoform X1 [K05099; EC 2.7.10.1]
* IL6 (132430623): interleukin-6 isoform X1 [K05405]
* IL12A (132424233): interleukin-12 subunit alpha isoform X1 [K05406]
* CSF3 (132414394): granulocyte colony-stimulating factor [K05423]
* IL10 (132424432): interleukin-10 [K05443]
* HGF (132430960): hepatocyte growth factor [K05460]
* IL18 (132428967): interleukin-18 [K05482]
* ITGAL (132438150): integrin alpha L [K05718]
* SDC1 (132435099): syndecan 1 [K06257]
* ITGB2 (132424507): integrin beta 2 [K06464]
* PECAM1 (132415177): platelet/endothelial cell adhesion molecule [K06471]
* ICAM1 (132422751): intercellular adhesion molecule 1 [K06490]
* SELE (132423525): selectin, endothelial cell [K06494]
* SELP (132423516): selectin, platelet [K06496]
* CD81 (132430171): CD81 antigen [K06508]
* VCAM1 (132434657): vascular cell adhesion molecule 1 [K06527]
* 132434408: killer cell lectin-like receptor subfamily B [K06543]
* ACKR1 (132423167): atypical chemokine receptor 1 [K06574]
* GYPA (132425312): glycophorin A [K06575]
* GYPC (132428696): glycophorin C [K06576]
* CXCL8 (132425411): interleukin-8 [K10030]
* TLR2 (132425827): toll-like receptor 2 [K10159]
* TLR4 (132426530): toll-like receptor 4 [K10160]
* 132432354: toll-like receptor 9 [K10161]
* TGFB1 (132416473): transforming growth factor beta-1 proprotein isoform X1 [K13375]
* TGFB2 (132415140): transforming growth factor beta-2 proprotein isoform X1 [K13376]
* TGFB3 (132419482): transforming growth factor beta-3 proprotein [K13377]
* 132429727: hemoglobin subunit beta [K13823]
* 132415303: C-C motif chemokine 2 [K14624]
* THBS1 (132420497): thrombospondin 1 [K16857]

Name of this pathway: Malaria - Delphinus delphis (saddleback dolphin)
KEGG pathway ddp05144
Class: Human Diseases > Infectious disease: parasitic
